# Protein export - Brevibacillus composti
KEGG pathway bcop03060
Organism: Brevibacillus composti (Prokaryotes > Bacteria > Bacilli > Brevibacillus)
Genes are placed on KEGG's reference pathway by orthology. The organism may not use every step.
Class: Genetic Information Processing > Folding, sorting and degradation

The protein export is the active transport of proteins from the cytoplasm to the exterior of the cell, or to the periplasmic compartment in Gram-negative bacteria. The sec dependent pathway is the general protein export system that transports newly synthesized proteins into or across the cell membrane. The translocation channel is formed from a conserved trimeric membrane protein complex, called the Sec61/SecY complex. The twin-arginine translocation (Tat) pathway is another protein transport system that transports folded proteins in bacteria, archaea, and chloroplasts. Many Tat systems comprise three functionally different membrane proteins, TatA, TatB, and TatC, but TatA and TatE seem to have overlapping functions, with TatA having by far the more important role.

## Genes
  secY (JD108_01465): preprotein translocase subunit SecY [K03076]
  secE (JD108_01255): preprotein translocase subunit SecE [K03073]
  secG (JD108_19535): preprotein translocase subunit SecG [K03075]
  secF (JD108_15260): protein translocase subunit SecF [K03074]
  secD (JD108_15265): protein translocase subunit SecD [K12257]
  yajC (JD108_15295): preprotein translocase subunit YajC [K03210]
  yidC (JD108_22090): membrane protein insertase YidC [K03217]
  secA2 (JD108_20000): accessory Sec system translocase SecA2 [K03070; EC 7.4.2.8]
  ffh (JD108_09605): signal recognition particle protein [K03106; EC 3.6.5.4]
  ftsY (JD108_09570): signal recognition particle-docking protein FtsY [K03110]
  tatA (JD108_01075): twin-arginine translocase TatA/TatE family subunit [K03116]
  tatA (JD108_02640): twin-arginine translocase TatA/TatE family subunit [K03116]
  tatC (JD108_01080): twin-arginine translocase subunit TatC [K03118]
  tatC (JD108_02645): twin-arginine translocase subunit TatC [K03118]
  lepB (JD108_06305): signal peptidase I [K03100; EC 3.4.21.89]
  lepB (JD108_09380): signal peptidase I [K03100; EC 3.4.21.89]
  lepB (JD108_09640): signal peptidase I [K03100; EC 3.4.21.89]
  lspA (JD108_08825): signal peptidase II [K03101; EC 3.4.23.36]
  JD108_02275: signal peptidase I [K13280; EC 3.4.21.89]
  JD108_02295: signal peptidase I [K13280; EC 3.4.21.89]
